Organism: Aegilops tauschii
Source: MapMan bin assignment (PLAZA 5.0)

Transporter (1):
AET7Gv20889400

MapMan bin: Phytohormone action > abscisic acid > transport
Identifier: 11.1.4
Parent bin: Phytohormone action > abscisic acid
Child terms with annotated genes: Phytohormone action > abscisic acid > transport > abscisic acid transporter (AIT) (1)
